# Lipid metabolism > lipid degradation > sphingolipid degradation > glucosylceramidase (GCD)

Organism: Schrenkiella parvula
Source: MapMan bin assignment (PLAZA 5.0)

Genes assigned to this bin (3):
- Sp3g21260
- Sp6g11440
- Sp1g29070

Identifier: 5.7.5.1
Parent bin: Lipid metabolism > lipid degradation > sphingolipid degradation
